# Cell cycle organisation > DNA replication > elongation > DNA-tracking platform > PCNA sliding clamp loader complex > component RFC3

Organism: Salvia bowleyana
Source: MapMan bin assignment (PLAZA 5.0)

Genes assigned to this bin (2):
- SalBow6G4052
- SalBow6G6368

Identifier: 13.2.3.4.2.3
Parent bin: Cell cycle organisation > DNA replication > elongation > DNA-tracking platform > PCNA sliding clamp loader complex
